Vitamin B6 metabolism in Flavobacterium frigidarium
Subsystem of Flavobacterium_frigidarium_A8_bc54_testmultiplegenomes (TheMEMOLab/SalmonMicrobialGenomeAtlas_SMGA), a genome-scale metabolic model of Flavobacterium frigidarium. It holds 10 reactions and 9 genes.

reaction | equation | compartment | EC | gene rule | PMID
O-Phospho-4-hydroxy-L-threonine:2-oxoglutarate aminotransferase | L-glutamate + 2-Oxo-3-hydroxy-4-phosphobutanoate <-> 2-Oxoglutarate + O-Phospho-4-hydroxy-L-threonine | cytosol | 2.6.1.52 | Flavobacterium_frigidarium_A8_bc54__testmultiplegenomes.RAST.CDS.4089 | -
4-Hydroxy-L-threonine synthase | H2O + O-Phospho-4-hydroxy-L-threonine -> 4-Hydroxy-L-threonine + phosphate | cytosol | 4.2.3, 4.2.3.1 | Flavobacterium_frigidarium_A8_bc54__testmultiplegenomes.RAST.CDS.2516 or Flavobacterium_frigidarium_A8_bc54__testmultiplegenomes.RAST.CDS.2518 or Flavobacterium_frigidarium_A8_bc54__testmultiplegenomes.RAST.CDS.2517 | -
NAD-dependent threonine 4-phosphate dehydrogenase | NAD+ + O-Phospho-4-hydroxy-L-threonine <-> 2-Amino-3-oxo-4-phosphonooxybutyrate + H+ + NADH | cytosol | - | Flavobacterium_frigidarium_A8_bc54__testmultiplegenomes.RAST.CDS.626 | -
4-(phosphonooxy)threonine:NAD oxidoreductase | NAD+ + O-Phospho-4-hydroxy-L-threonine <-> 3-Amino-2-oxopropyl phosphate + CO2 + NADH | cytosol | - | Flavobacterium_frigidarium_A8_bc54__testmultiplegenomes.RAST.CDS.626 | -
pyridoxine 5-phosphate synthase | 3-Amino-2-oxopropyl phosphate + 1-deoxy-D-xylulose 5-phosphate -> 2 H2O + H+ + Pyridoxine 5-phosphate + phosphate | cytosol | - | Flavobacterium_frigidarium_A8_bc54__testmultiplegenomes.RAST.CDS.288 | -
Pyridoxine 5-Phosphate Oxidase | O2 + Pyridoxine 5-phosphate -> Hydrogen peroxide + Pyridoxal 5-phosphate | cytosol | - | Flavobacterium_frigidarium_A8_bc54__testmultiplegenomes.RAST.CDS.3213 | -
Pyridoxal 5-Phosphate Phosphatase | H2O + Pyridoxal 5-phosphate -> phosphate + Pyridoxal | cytosol | 3.1.3.74 | Flavobacterium_frigidarium_A8_bc54__testmultiplegenomes.RAST.CDS.1326 or Flavobacterium_frigidarium_A8_bc54__testmultiplegenomes.RAST.CDS.1325 | -
Pyridoxal Kinase | ATP + Pyridoxal -> ADP + H+ + Pyridoxal 5-phosphate | cytosol | 2.7.1.35 | - | -
pyridoxine 5-phosphate oxidase (anaerboic | NAD+ + Pyridoxine 5-phosphate -> H+ + NADH + Pyridoxal 5-phosphate | cytosol | - | - | -
Pyridoxamine 5-Phosphate Oxidase | H2O + O2 + Pyridoxamine 5-phosphate -> Hydrogen peroxide + Ammonium + Pyridoxal 5-phosphate | cytosol | - | Flavobacterium_frigidarium_A8_bc54__testmultiplegenomes.RAST.CDS.3213 | -

Genes: Flavobacterium_frigidarium_A8_bc54__testmultiplegenomes.RAST.CDS.2516, Flavobacterium_frigidarium_A8_bc54__testmultiplegenomes.RAST.CDS.2518, Flavobacterium_frigidarium_A8_bc54__testmultiplegenomes.RAST.CDS.2517, Flavobacterium_frigidarium_A8_bc54__testmultiplegenomes.RAST.CDS.4089, Flavobacterium_frigidarium_A8_bc54__testmultiplegenomes.RAST.CDS.3213, Flavobacterium_frigidarium_A8_bc54__testmultiplegenomes.RAST.CDS.288, Flavobacterium_frigidarium_A8_bc54__testmultiplegenomes.RAST.CDS.626, Flavobacterium_frigidarium_A8_bc54__testmultiplegenomes.RAST.CDS.1326, Flavobacterium_frigidarium_A8_bc54__testmultiplegenomes.RAST.CDS.1325